4 hydroxyphenylacetate catabolism in Ornithinibacillus scapharcae TW25
Subsystem of EMBL GEMs Ornithinibacillus scapharcae TW25, a genome-scale metabolic model of Ornithinibacillus scapharcae TW25. It holds 8 reactions and 6 genes.
The model file names no subsystems; reactions are grouped by the subsystem or pathway that their identifiers have in BiGG, VMH, KEGG or MetaCyc, so a group may be only a fragment of its pathway.

1. 4 hydroxyphenylacetate 3 monooxygenase FADH2, EC 1.14.14.9
   Flavin adenine dinucleotide reduced + O2 + 4-Hydroxyphenylacetate => Flavin adenine dinucleotide oxidized + H2O + 3-4-Dihydroxyphenylacetate  (cytosol)
   Genes: WP_010094303.1

2. 3 4 dihydroxyphenylacetate 2 3 dioxygenase, EC 1.13.11.15
   O2 + 3-4-Dihydroxyphenylacetate => H+ + 2-Hydroxy-5-carboxymethylmuconate-Semialdehyde  (cytosol)

3. 4 carboxy 2 hydroxymuconate 6 semialdehyde dehydrogenase, EC 1.2.1.60
   H2O + Nicotinamide adenine dinucleotide + 2-Hydroxy-5-carboxymethylmuconate-Semialdehyde => 2 H+ + Nicotinamide adenine dinucleotide - reduced + 5-Carboxymethyl-2-hydroxymuconate  (cytosol)
   Genes: WP_010094304.1

4. 5 carboxymethyl 2 hydroxymuconate delta isomerase, EC 5.3.3.10
   5-Carboxymethyl-2-hydroxymuconate => 5-Carboxy-2-oxohept-3-enedioate  (cytosol)
   Genes: WP_010094294.1

5. 5 carboxy 2 oxohept 3 enedioate decarboxylation
   H+ + 5-Carboxy-2-oxohept-3-enedioate => CO2 + 2-Hydroxyhepta-2-4-dienedioate  (cytosol)
   Genes: WP_010094295.1 or WP_010094296.1 or WP_010095361.1

6. 2hh24dd hydratase
   H2O + 2-Hydroxyhepta-2-4-dienedioate => 4-Hydroxy-2-ketopimelate  (cytosol)

7. 4h2kpi Lyase, EC 4.1.2.52
   4-Hydroxy-2-ketopimelate => Pyruvate + Succinic semialdehyde  (cytosol)

8. 4 hydroxyphenylacetate 3 monooxygenase nadh, EC 1.14.14.9
   H+ + Nicotinamide adenine dinucleotide - reduced + O2 + 4-Hydroxyphenylacetate => H2O + Nicotinamide adenine dinucleotide + 3-4-Dihydroxyphenylacetate  (cytosol)
   Genes: WP_010094303.1

Genes: WP_010094303.1, WP_010094304.1, WP_010094294.1, WP_010094295.1, WP_010094296.1, WP_010095361.1